# AHYPO_017472 targets

Organism: Amaranthus hypochondriacus
Source: PlantRegMap
Method: promoter scan with the factor's binding motif, no further support

Genes with the motif in their promoter (217):
AHYPO_000155, AHYPO_000159, AHYPO_000186, AHYPO_000257, AHYPO_000331, AHYPO_000607, AHYPO_000614, AHYPO_000688, AHYPO_000726, AHYPO_000731, AHYPO_000792, AHYPO_000801, AHYPO_000853, AHYPO_000943, AHYPO_000955, AHYPO_001050, AHYPO_001081, AHYPO_001129, AHYPO_001222, AHYPO_001372, AHYPO_001378, AHYPO_001389, AHYPO_001519, AHYPO_001839, AHYPO_001851,
AHYPO_001951, AHYPO_001965, AHYPO_002003, AHYPO_002147, AHYPO_002212, AHYPO_002290, AHYPO_002294, AHYPO_002363, AHYPO_002369, AHYPO_002603, AHYPO_002681, AHYPO_002692, AHYPO_002716, AHYPO_002856, AHYPO_002914, AHYPO_003070, AHYPO_003212, AHYPO_003214, AHYPO_003276, AHYPO_003524, AHYPO_003566, AHYPO_004034, AHYPO_004102, AHYPO_004180, AHYPO_004209,
AHYPO_004630, AHYPO_004666, AHYPO_004799, AHYPO_004885, AHYPO_004979, AHYPO_005016, AHYPO_005279, AHYPO_005429, AHYPO_005628, AHYPO_005798, AHYPO_006021, AHYPO_006029, AHYPO_006348, AHYPO_006349, AHYPO_006514, AHYPO_006614, AHYPO_006689, AHYPO_006730, AHYPO_007006, AHYPO_007296, AHYPO_007323, AHYPO_007445, AHYPO_007495, AHYPO_007621, AHYPO_007807,
AHYPO_008331, AHYPO_008460, AHYPO_008475, AHYPO_008662, AHYPO_008766, AHYPO_008804, AHYPO_008846, AHYPO_008966, AHYPO_008967, AHYPO_009144, AHYPO_009155, AHYPO_009161, AHYPO_009183, AHYPO_009204, AHYPO_009412, AHYPO_009442, AHYPO_009445, AHYPO_009563, AHYPO_009661, AHYPO_009672, AHYPO_009700, AHYPO_010020, AHYPO_010151, AHYPO_010175, AHYPO_010211,
AHYPO_010231, AHYPO_010276, AHYPO_010471, AHYPO_010729, AHYPO_010889, AHYPO_010895, AHYPO_010987, AHYPO_010988, AHYPO_011193, AHYPO_011221, AHYPO_011247, AHYPO_011255, AHYPO_011296, AHYPO_011311, AHYPO_011378, AHYPO_011472, AHYPO_011557, AHYPO_011603, AHYPO_011723, AHYPO_011875, AHYPO_011886, AHYPO_011966, AHYPO_011988, AHYPO_012057, AHYPO_012105,
AHYPO_012338, AHYPO_012437, AHYPO_012513, AHYPO_012514, AHYPO_012553, AHYPO_012564, AHYPO_012592, AHYPO_012735, AHYPO_012752, AHYPO_012871, AHYPO_012975, AHYPO_013075, AHYPO_013085, AHYPO_013121, AHYPO_013274, AHYPO_013920, AHYPO_013995, AHYPO_014149, AHYPO_014514, AHYPO_014572, AHYPO_014701, AHYPO_014762, AHYPO_015091, AHYPO_015275, AHYPO_015278,
AHYPO_015324, AHYPO_015417, AHYPO_015524, AHYPO_015529, AHYPO_015574, AHYPO_015607, AHYPO_015635, AHYPO_015964, AHYPO_016044, AHYPO_016203, AHYPO_016318, AHYPO_016379, AHYPO_016627, AHYPO_016659, AHYPO_016877, AHYPO_016938, AHYPO_017014, AHYPO_017044, AHYPO_017457, AHYPO_017501, AHYPO_017525, AHYPO_017528, AHYPO_017718, AHYPO_017737, AHYPO_017752,
AHYPO_018050, AHYPO_018066, AHYPO_018087, AHYPO_018107, AHYPO_018272, AHYPO_018493, AHYPO_018559, AHYPO_018711, AHYPO_018774, AHYPO_018893, AHYPO_019040, AHYPO_019450, AHYPO_019490, AHYPO_019593, AHYPO_020040, AHYPO_020132, AHYPO_020146, AHYPO_020236, AHYPO_020314, AHYPO_020475, AHYPO_020862, AHYPO_020931, AHYPO_021083, AHYPO_021229, AHYPO_021290,
AHYPO_021377, AHYPO_021450, AHYPO_021453, AHYPO_021480, AHYPO_021808, AHYPO_021938, AHYPO_021941, AHYPO_022077, AHYPO_022107, AHYPO_022133, AHYPO_022567, AHYPO_022702, AHYPO_022729, AHYPO_022874, AHYPO_022876, AHYPO_022965, AHYPO_022966
